Organism: Triticum dicoccoides
Source: MapMan bin assignment (PLAZA 5.0)

Genes assigned to this bin (3):
- TRIDC1AG019760
- TRIDC7AG029630
- TRIDC6AG029030

MapMan bin: RNA biosynthesis > organelle machinery > RNA polymerase activities > plastid-encoded RNA polymerase (PEP) complex > core components > core component RpoA
Identifier: 15.6.1.2.1.1
Parent bin: RNA biosynthesis > organelle machinery > RNA polymerase activities > plastid-encoded RNA polymerase (PEP) complex > core components
